Organism: Calamus simplicifolius
Source: MapMan bin assignment (PLAZA 5.0)

Genes assigned to this bin (2):
- CALSI_Maker00005135
- CALSI_Maker00009918

MapMan bin: Protein biosynthesis > ribosome biogenesis > rRNA biosynthesis > post-transcriptional rRNA modification > methylation > C/D small nucleolar ribonucleoprotein (snoRNP) rRNA methylation complex > auxiliary assembly component NUFIP
Identifier: 17.1.1.2.1.5.5
Parent bin: Protein biosynthesis > ribosome biogenesis > rRNA biosynthesis > post-transcriptional rRNA modification > methylation > C/D small nucleolar ribonucleoprotein (snoRNP) rRNA methylation complex
